# Carbon fixation pathways in prokaryotes - Paludibaculum fermentans
KEGG pathway pfer00720
Organism: Paludibaculum fermentans (Prokaryotes > Bacteria > Acidobacteriota > Paludibaculum)
Projected from a reference pathway through KEGG orthologs, so not all of it need apply to this organism.
Class: Metabolism > Energy metabolism

[Phosphate acetyltransferase-acetate kinase pathway, acetyl-CoA => acetate (module M00579, complete in this genome)]
(1) Acetyl-CoA <=> Acetyl phosphate. Acetyl-CoA + Orthophosphate <=> CoA + Acetyl phosphate (R00230, EC 2.3.1.8). Catalysed by phosphate acetyltransferase: IRI77_19530.
(2) Acetyl phosphate <=> Acetate. ATP + Acetate <=> ADP + Acetyl phosphate (R00315, EC 2.7.2.1). Catalysed by acetate kinase: IRI77_35375, IRI77_03225, IRI77_30360.

[Reductive citrate cycle (Arnon-Buchanan cycle) (module M00173, partly present)]
(1) Acetyl-CoA => Pyruvate. 2 Reduced ferredoxin + Acetyl-CoA + CO2 + 2 H+ <=> 2 Oxidized ferredoxin + Pyruvate + CoA (R01196, EC 1.2.7.1, 1.2.7.11). Catalysed by 2-oxoglutarate/2-oxoacid ferredoxin oxidoreductase subunit alpha: IRI77_27300, IRI77_32135; 2-oxoglutarate/2-oxoacid ferredoxin oxidoreductase subunit beta: IRI77_27295, IRI77_32130; pyruvate-ferredoxin/flavodoxin oxidoreductase: nifJ (IRI77_26685). Alternatively: Pyruvate + CoA + Oxidized flavodoxin <=> Acetyl-CoA + CO2 + Reduced flavodoxin (R10866, EC 1.2.8.1). Catalysed by pyruvate-ferredoxin/flavodoxin oxidoreductase: nifJ.
(2) Pyruvate => Phosphoenolpyruvate. ATP + Pyruvate + Orthophosphate <=> AMP + Phosphoenolpyruvate + Diphosphate (R00206, EC 2.7.9.1). Catalysed by pyruvate, orthophosphate dikinase: IRI77_34130.
(3) Phosphoenolpyruvate => Oxaloacetate. Reaction R00345. No gene is listed for this step.
- Alternative to steps 2-3: Pyruvate => Oxaloacetate. ATP + Pyruvate + HCO3- <=> ADP + Orthophosphate + Oxaloacetate (R00344, EC 6.4.1.1). Catalysed by pyruvate carboxylase: IRI77_28730.
(4) Oxaloacetate => (S)-Malate. (S)-Malate + NAD+ <=> Oxaloacetate + NADH + H+ (R00342, EC 1.1.1.37). Catalysed by malate dehydrogenase: mdh (IRI77_19525).
(5) (S)-Malate <=> Fumarate. (S)-Malate <=> Fumarate + H2O (R01082, EC 4.2.1.2). Catalysed by fumarate hydratase, class I: IRI77_35130; fumarate hydratase, class II: IRI77_00625.
(6) Fumarate <=> Succinate. Quinone + Succinate <=> Hydroquinone + Fumarate (R02164, EC 1.3.5.1). Catalysed by succinate dehydrogenase flavoprotein subunit: IRI77_21020; succinate dehydrogenase iron-sulfur subunit: IRI77_21015; succinate dehydrogenase cytochrome b subunit: IRI77_21025.
(7) Succinate => Succinyl-CoA. ATP + Succinate + CoA <=> ADP + Orthophosphate + Succinyl-CoA (R00405, EC 6.2.1.5). Catalysed by succinyl-CoA synthetase alpha subunit: sucD (IRI77_02990); succinyl-CoA synthetase beta subunit: sucC (IRI77_02995).
(8) Succinyl-CoA => 2-Oxoglutarate. 2 Reduced ferredoxin + Succinyl-CoA + CO2 + 2 H+ <=> 2 Oxidized ferredoxin + 2-Oxoglutarate + CoA (R01197, EC 1.2.7.11, 1.2.7.3). Catalysed by 2-oxoglutarate/2-oxoacid ferredoxin oxidoreductase subunit alpha: IRI77_27300, IRI77_32135; 2-oxoglutarate/2-oxoacid ferredoxin oxidoreductase subunit beta: IRI77_27295, IRI77_32130; 2-oxoglutarate ferredoxin oxidoreductase subunit delta: IRI77_32140, IRI77_33010; 2-oxoglutarate ferredoxin oxidoreductase subunit gamma: IRI77_32125.
(9) 2-Oxoglutarate => Isocitrate. Isocitrate + NADP+ <=> 2-Oxoglutarate + CO2 + NADPH + H+ (R00267, EC 1.1.1.42). Catalysed by isocitrate dehydrogenase: IRI77_02965, IRI77_17955.
(10) Isocitrate => cis-Aconitate. Isocitrate <=> cis-Aconitate + H2O (R01900, EC 4.2.1.3). Catalysed by aconitate hydratase: acnA (IRI77_01075).
(11) cis-Aconitate => Citrate. Citrate <=> cis-Aconitate + H2O (R01325, EC 4.2.1.3). Catalysed by aconitate hydratase: acnA.
(12) Citrate => (3S)-Citryl-CoA. Reaction R01322. No gene is listed for this step.
(13) (3S)-Citryl-CoA => Oxaloacetate + Acetyl-CoA. Reaction R00354. No gene is listed for this step.

[Further reactions]
- Acetyl-CoA => Malonyl-CoA. ATP + Acetyl-CoA + HCO3- <=> ADP + Orthophosphate + Malonyl-CoA (R00742, EC 6.4.1.2). Catalysed by acetyl-CoA carboxylase, biotin carboxylase subunit: accC (IRI77_01015); acetyl-CoA carboxylase carboxyl transferase subunit alpha: IRI77_23730; acetyl-CoA carboxylase carboxyl transferase subunit beta: IRI77_30195; acetyl-CoA carboxylase biotin carboxyl carrier protein: accB (IRI77_01020).
- (S)-Methylmalonyl-CoA => (R)-Methylmalonyl-CoA. (R)-Methylmalonyl-CoA <=> (S)-Methylmalonyl-CoA (R02765, EC 5.1.99.1). Catalysed by methylmalonyl-CoA/ethylmalonyl-CoA epimerase: IRI77_05270.
- (R)-Methylmalonyl-CoA <=> Succinyl-CoA (R00833, EC 5.4.99.2). Catalysed by methylmalonyl-CoA mutase: IRI77_05275, scpA (IRI77_05280); methylmalonyl-CoA mutase, N-terminal domain: IRI77_23665; methylmalonyl-CoA mutase, C-terminal domain: IRI77_23670.
- Acetoacetyl-CoA => Acetyl-CoA. 2 Acetyl-CoA <=> CoA + Acetoacetyl-CoA (R00238, EC 2.3.1.9). Catalysed by acetyl-CoA C-acetyltransferase: IRI77_07660, IRI77_22295.
- CO2 => Formate. Formate + NADP+ <=> CO2 + NADPH + H+ (R00134, EC 1.17.1.10). Catalysed by formate dehydrogenase (NADP+) beta subunit: IRI77_15560.
- 10-Formyltetrahydrofolate => 5,10-Methenyltetrahydrofolate. 5,10-Methenyltetrahydrofolate + H2O <=> 10-Formyltetrahydrofolate + H+ (R01655, EC 3.5.4.9). Catalysed by methylenetetrahydrofolate dehydrogenase (NADP+) / methenyltetrahydrofolate cyclohydrolase: folD (IRI77_11350).
- 5,10-Methenyltetrahydrofolate => 5,10-Methylenetetrahydrofolate. 5,10-Methylenetetrahydrofolate + NADP+ <=> 5,10-Methenyltetrahydrofolate + NADPH (R01220, EC 1.5.1.5). Catalysed by methylenetetrahydrofolate dehydrogenase (NADP+) / methenyltetrahydrofolate cyclohydrolase: folD.
- Acetate => Acetyl-CoA. ATP + Acetate + CoA <=> AMP + Diphosphate + Acetyl-CoA (R00235, EC 6.2.1.1). Catalysed by acetyl-CoA synthetase: acs (IRI77_03735).

[Modules complete in this genome]
- Phosphate acetyltransferase-acetate kinase pathway, acetyl-CoA => acetate (M00579)
